# Carubv10009957m.g targets

Organism: Capsella rubella
Source: PlantRegMap
Method: promoter motif matches that lie in conserved elements or pass the FunTFBS conservation filter

Targets with a functional binding site (FunTFBS) (29):
Carubv10025585m.g, Carubv10004039m.g, Carubv10001679m.g, Carubv10025481m.g, Carubv10011590m.g, Carubv10020505m.g, Carubv10006502m.g, Carubv10019754m.g, Carubv10001853m.g, Carubv10021928m.g, Carubv10027384m.g, Carubv10014964m.g, Carubv10023551m.g, Carubv10027769m.g, Carubv10011612m.g, Carubv10015577m.g, Carubv10009776m.g, Carubv10011182m.g, Carubv10012883m.g, Carubv10020227m.g, Carubv10028432m.g, Carubv10023454m.g, Carubv10002932m.g, Carubv10001146m.g, Carubv10010871m.g,
Carubv10022203m.g, Carubv10020078m.g, Carubv10027290m.g, Carubv10004673m.g

Targets with a motif in a conserved element (226):
Carubv10000013m.g, Carubv10000074m.g, Carubv10000194m.g, Carubv10000206m.g, Carubv10000296m.g, Carubv10000376m.g, Carubv10000563m.g, Carubv10000620m.g, Carubv10000672m.g, Carubv10000720m.g, Carubv10000865m.g, Carubv10000988m.g, Carubv10001086m.g, Carubv10001132m.g, Carubv10001136m.g, Carubv10001155m.g, Carubv10001280m.g, Carubv10001865m.g, Carubv10001927m.g, Carubv10002018m.g, Carubv10002448m.g, Carubv10002482m.g, Carubv10002607m.g, Carubv10002835m.g, Carubv10002949m.g,
Carubv10002980m.g, Carubv10003031m.g, Carubv10003098m.g, Carubv10003172m.g, Carubv10003499m.g, Carubv10003579m.g, Carubv10003599m.g, Carubv10003608m.g, Carubv10003609m.g, Carubv10003714m.g, Carubv10004111m.g, Carubv10004137m.g, Carubv10004154m.g, Carubv10004183m.g, Carubv10004237m.g, Carubv10004333m.g, Carubv10004474m.g, Carubv10004581m.g, Carubv10004627m.g, Carubv10004635m.g, Carubv10004643m.g, Carubv10004714m.g, Carubv10004808m.g, Carubv10004932m.g, Carubv10004985m.g,
Carubv10005081m.g, Carubv10005173m.g, Carubv10005222m.g, Carubv10005427m.g, Carubv10005638m.g, Carubv10005927m.g, Carubv10006065m.g, Carubv10006195m.g, Carubv10006203m.g, Carubv10006220m.g, Carubv10006227m.g, Carubv10006253m.g, Carubv10006417m.g, Carubv10006553m.g, Carubv10006621m.g, Carubv10006801m.g, Carubv10007085m.g, Carubv10007134m.g, Carubv10007143m.g, Carubv10007253m.g, Carubv10007324m.g, Carubv10007480m.g, Carubv10007505m.g, Carubv10007699m.g, Carubv10007704m.g,
Carubv10007793m.g, Carubv10007847m.g, Carubv10008007m.g, Carubv10008355m.g, Carubv10008462m.g, Carubv10008590m.g, Carubv10008888m.g, Carubv10009083m.g, Carubv10009112m.g, Carubv10009182m.g, Carubv10009198m.g, Carubv10009296m.g, Carubv10009366m.g, Carubv10009401m.g, Carubv10009704m.g, Carubv10009806m.g, Carubv10009951m.g, Carubv10010115m.g, Carubv10010294m.g, Carubv10010456m.g, Carubv10010610m.g, Carubv10010889m.g, Carubv10010950m.g, Carubv10011024m.g, Carubv10011086m.g,
Carubv10011102m.g, Carubv10011308m.g, Carubv10011340m.g, Carubv10011453m.g, Carubv10011974m.g, Carubv10012143m.g, Carubv10012493m.g, Carubv10012997m.g, Carubv10013157m.g, Carubv10013217m.g, Carubv10013659m.g, Carubv10013788m.g, Carubv10013811m.g, Carubv10013857m.g, Carubv10013975m.g, Carubv10014479m.g, Carubv10014723m.g, Carubv10014733m.g, Carubv10014766m.g, Carubv10014768m.g, Carubv10014819m.g, Carubv10014982m.g, Carubv10015151m.g, Carubv10015158m.g, Carubv10015407m.g,
Carubv10015419m.g, Carubv10015465m.g, Carubv10015540m.g, Carubv10015709m.g, Carubv10015836m.g, Carubv10015848m.g, Carubv10015978m.g, Carubv10016088m.g, Carubv10016196m.g, Carubv10016626m.g, Carubv10016642m.g, Carubv10016752m.g, Carubv10016822m.g, Carubv10016953m.g, Carubv10016990m.g, Carubv10017051m.g, Carubv10017474m.g, Carubv10017503m.g, Carubv10017513m.g, Carubv10017745m.g, Carubv10017773m.g, Carubv10018140m.g, Carubv10018253m.g, Carubv10018276m.g, Carubv10018326m.g,
Carubv10018658m.g, Carubv10018725m.g, Carubv10018986m.g, Carubv10019083m.g, Carubv10019127m.g, Carubv10019226m.g, Carubv10019251m.g, Carubv10019505m.g, Carubv10019844m.g, Carubv10020211m.g, Carubv10020217m.g, Carubv10020370m.g, Carubv10020513m.g, Carubv10020861m.g, Carubv10020945m.g, Carubv10021321m.g, Carubv10021368m.g, Carubv10021373m.g, Carubv10021578m.g, Carubv10021686m.g, Carubv10021728m.g, Carubv10021823m.g, Carubv10021841m.g, Carubv10022146m.g, Carubv10022154m.g,
Carubv10022178m.g, Carubv10022199m.g, Carubv10022721m.g, Carubv10022779m.g, Carubv10022892m.g, Carubv10022974m.g, Carubv10023066m.g, Carubv10023180m.g, Carubv10023273m.g, Carubv10023274m.g, Carubv10023389m.g, Carubv10023397m.g, Carubv10023525m.g, Carubv10023711m.g, Carubv10023982m.g, Carubv10024152m.g, Carubv10024242m.g, Carubv10024300m.g, Carubv10024523m.g, Carubv10024736m.g, Carubv10024754m.g, Carubv10024776m.g, Carubv10024844m.g, Carubv10025099m.g, Carubv10025129m.g,
Carubv10025139m.g, Carubv10025320m.g, Carubv10025761m.g, Carubv10026160m.g, Carubv10026161m.g, Carubv10026256m.g, Carubv10026763m.g, Carubv10026869m.g, Carubv10026958m.g, Carubv10027144m.g, Carubv10027171m.g, Carubv10027215m.g, Carubv10027396m.g, Carubv10027638m.g, Carubv10027668m.g, Carubv10027684m.g, Carubv10027848m.g, Carubv10027976m.g, Carubv10027995m.g, Carubv10028057m.g, Carubv10028208m.g, Carubv10028357m.g, Carubv10028465m.g, Carubv10028567m.g, Carubv10028613m.g,
Carubv10028662m.g
